Organism: Olea europaea
Source: MapMan bin assignment (PLAZA 5.0)

Red/far red (19):
Oeu034141.1 Oeu046820.2 Oeu023077.1 Oeu033694.2 Oeu003760.1 Oeu039364.1 Oeu052106.1 Oeu061909.1 Oeu011455.1 Oeu062798.2 Oeu006650.1 Oeu003164.1 Oeu006908.1 Oeu031276.1 Oeu063536.1 Oeu021520.1 Oeu001858.1 Oeu046874.1 Oeu000176.1

UV-A/blue (56):
Oeu035889.1 Oeu016179.1 Oeu039557.1 Oeu030643.1 Oeu057377.2 Oeu003627.2 Oeu002948.1 Oeu034296.1 Oeu001591.1 Oeu051283.1 Oeu025893.1 Oeu033362.1 Oeu054883.1 Oeu041637.1 Oeu001638.1 Oeu022677.1 Oeu002709.1 Oeu048707.1 Oeu061210.1 Oeu002654.1 Oeu006506.1 Oeu020265.1 Oeu044545.1 Oeu042272.1 Oeu023510.1
Oeu002069.1 Oeu057183.1 Oeu003578.1 Oeu022886.1 Oeu040020.3 Oeu054885.1 Oeu014113.1 Oeu061297.3 Oeu033655.1 Oeu025210.1 Oeu009075.1 Oeu022058.1 Oeu044004.1 Oeu034229.1 Oeu010873.1 Oeu057849.2 Oeu053220.1 Oeu007945.1 Oeu013344.2 Oeu038306.1 Oeu027420.4 Oeu033762.1 Oeu021812.1 Oeu056504.1 Oeu022011.1
Oeu039078.1 Oeu034345.1 Oeu002549.2 Oeu022206.1 Oeu044005.1 Oeu057723.1

UV-B (6):
Oeu037861.2, Oeu062752.1, Oeu011025.1, Oeu024201.1, Oeu042677.1, Oeu042323.1

MapMan bin: External stimuli response > light
Identifier: 26.1
Parent bin: External stimuli response
Child terms with annotated genes: External stimuli response > light > red/far red light (19); External stimuli response > light > UV-A/blue light (56); External stimuli response > light > UV-B light (6)
